EMBL GEMs Nocardia paucivorans NBRC 100373: Murein Biosynthesis
Organism: Nocardia paucivorans NBRC 100373
3 reactions and 7 genes.
The model file names no subsystems; reactions are grouped by the subsystem or pathway that their identifiers have in BiGG, VMH, KEGG or MetaCyc, so a group may be only a fragment of its pathway.

reaction | equation | compartment | EC | gene rule | PMID
Murein D,D-carboxypeptidase (murein5p4p) (periplasm) | H2O + Two linked disacharide pentapeptide and tetrapeptide murein units (uncrosslinked, middle of chain) => D-Alanine + Two linked disacharide tetrapeptide murein units (uncrosslinked, middle of chain) | periplasm | 3.4.16.4 | WP_040788140.1 | -
Murein polymerizing transglycosylase | 2 Undecaprenyl-diphospho-N-acetylmuramoyl-(N-acetylglucosamine)-L-ala-D-glu-meso-2,6-diaminopimeloyl-D-ala-D-ala [cytosol] => 2 H+ [cytosol] + 2 Undecaprenyl diphosphate [cytosol] + Two linked disacharide pentapeptide murein units (uncrosslinked, middle of chain) [periplasm] | several | - | WP_040793032.1 or WP_083874736.1 or (WP_040793032.1 and WP_083873798.1) | -
Murein crosslinking transpeptidase 1A:(A2pm->D-ala) (periplasm) | Two linked disacharide pentapeptide murein units (uncrosslinked, middle of chain) => D-Alanine + Two disacharide linked murein units, pentapeptide crosslinked tetrapeptide (A2pm->D-ala) (middle of chain) | periplasm | - | WP_040787747.1 or WP_040793032.1 or WP_051133728.1 or WP_085995193.1 | -

Genes: WP_040787747.1, WP_040793032.1, WP_051133728.1, WP_085995193.1, WP_040788140.1, WP_083874736.1, WP_083873798.1